One subsystem of EMBL GEMs Deefgea rivuli DSM 18356, a genome-scale metabolic model of Deefgea rivuli DSM 18356: 12 reactions and 14 genes.
The model file names no subsystems; reactions are grouped by the subsystem or pathway that their identifiers have in BiGG, VMH, KEGG or MetaCyc, so a group may be only a fragment of its pathway.

1. Dihydrofolate reductase
   7,8-Dihydrofolate + NADP+ ⇌ NADPH + Folate  (cytosol)
   Genes: WP_027469493.1

2. Glycolaldehyde dehydrogenase, EC 1.2.1.21
   Glycolaldehyde + H2O + NAD+ → Glycolate + 2 H+ + NADH  (cytosol)

3. 2-amino-4-hydroxy-6-hydroxymethyldihydropteridine diphosphokinase
   ATP + 2 Amino 4 hydroxy 6 hydroxymethyl 7 8 dihydropteridine → AMP + H+ + 2 Amino 4 hydroxy 6 hydroxymethyl 7 8 dihydropteridine diphosphate  (cytosol)
   Genes: WP_035853763.1

4. Dihydropteroate synthase, EC 2.5.1.15
   4-Aminobenzoate + 2 Amino 4 hydroxy 6 hydroxymethyl 7 8 dihydropteridine diphosphate → Dihydropteroate + Diphosphate  (cytosol)
   Genes: WP_027467727.1

5. Aminomethyltransferase, EC 2.1.2.10
   5-Formyltetrahydrofolate + H+ → H2O + 5,10-Methenyltetrahydrofolate  (cytosol)
   Genes: WP_027468582.1

6. Methenyltetrahydrofolate cyclohydrolase, EC 3.5.4.9
   H2O + 5,10-Methenyltetrahydrofolate ⇌ 10-Formyltetrahydrofolate + H+  (cytosol)
   Genes: WP_027469966.1

7. Formyltetrahydrofolate deformylase, EC 3.5.1.10
   10-Formyltetrahydrofolate + H2O → Formate + H+ + 5,6,7,8-Tetrahydrofolate  (cytosol)
   Genes: WP_027467625.1

8. Glycine Cleavage System, EC 2.1.2.10
   Glycine + NAD+ + 5,6,7,8-Tetrahydrofolate → CO2 + 5,10-Methylenetetrahydrofolate + NADH + Ammonium  (cytosol)
   Genes: (WP_027467339.1 and WP_027468131.1 and WP_027468133.1 and WP_035852343.1) or (WP_027468131.1 and WP_027468133.1 and WP_027469259.1 and WP_035852343.1)

9. Methylenetetrahydrofolate dehydrogenase (NADP), EC 1.5.1.5
   5,10-Methylenetetrahydrofolate + NADP+ ⇌ 5,10-Methenyltetrahydrofolate + NADPH  (cytosol)
   Genes: WP_027469966.1

10. Tetrahydrofolate aminomethyltransferase, EC 2.1.2.10
   H2O + 5,10-Methenyltetrahydrofolate → 5-Formyltetrahydrofolate + H+  (cytosol)
   Genes: WP_027467398.1

11. Methylenetetrahydrofolate dehydrogenase  NAD, EC 1.5.1.15
   5,10-Methylenetetrahydrofolate + NAD+ → 5,10-Methenyltetrahydrofolate + NADH  (cytosol)
   Genes: WP_027467476.1

12. 5 10 methylenetetrahydrofolatereductase  NADPH, EC 1.5.1.20
   2 H+ + 5,10-Methylenetetrahydrofolate + NADPH → 5-Methyltetrahydrofolate + NADP+  (cytosol)
   Genes: WP_027468372.1

Subsystem: Folate Metabolism